A KEGG organism pathway
Organism: Pseudomonas sessilinigenes (Prokaryotes > Bacteria > other Gammaproteobacteria > Pseudomonas)
The steps and any description are KEGG's general ones. This genome's genes are matched to them by orthology.

## Reaction sequence 1
(1) Benzoate => (1R,6S)-1,6-Dihydroxycyclohexa-2,4-diene-1-carboxylate. Benzoate + NADH + H+ + Oxygen <=> (1R,6S)-1,6-Dihydroxycyclohexa-2,4-diene-1-carboxylate + NAD+ (R05621, EC 1.14.12.10). Catalysed by benzoate/toluate 1,2-dioxygenase subunit alpha: C4K39_5812; benzoate/toluate 1,2-dioxygenase subunit beta: C4K39_5811; benzoate/toluate 1,2-dioxygenase reductase component: C4K39_5810.
(2) (1R,6S)-1,6-Dihydroxycyclohexa-2,4-diene-1-carboxylate => Catechol. (1R,6S)-1,6-Dihydroxycyclohexa-2,4-diene-1-carboxylate + NAD+ <=> Catechol + NADH + CO2 + H+ (R00813, EC 1.3.1.25). Catalysed by dihydroxycyclohexadiene carboxylate dehydrogenase: C4K39_5809.
(3) New starting compound: Toluate => cis-1,2-Dihydroxy-4-methylcyclohexa-3,5-diene-1-carboxylate. Toluate + Oxygen + NADH + H+ <=> cis-1,2-Dihydroxy-4-methylcyclohexa-3,5-diene-1-carboxylate + NAD+ (R05290, EC 1.14.12.-). Catalysed by benzoate/toluate 1,2-dioxygenase subunit alpha: C4K39_5812; benzoate/toluate 1,2-dioxygenase subunit beta: C4K39_5811; benzoate/toluate 1,2-dioxygenase reductase component: C4K39_5810.
(4) cis-1,2-Dihydroxy-4-methylcyclohexa-3,5-diene-1-carboxylate => 4-Methylcatechol. cis-1,2-Dihydroxy-4-methylcyclohexa-3,5-diene-1-carboxylate + NAD+ <=> 4-Methylcatechol + CO2 + NADH + H+ (R05292, EC 1.3.1.67). Catalysed by dihydroxycyclohexadiene carboxylate dehydrogenase: C4K39_5809.
(5) New starting compound: o-Toluate => 1,2-Dihydroxy-6-methylcyclohexa-3,5-dienecarboxylate. o-Toluate + Oxygen + NADH + H+ <=> 1,2-Dihydroxy-6-methylcyclohexa-3,5-dienecarboxylate + NAD+ (R05428, EC 1.14.12.-). Catalysed by benzoate/toluate 1,2-dioxygenase subunit alpha: C4K39_5812; benzoate/toluate 1,2-dioxygenase subunit beta: C4K39_5811; benzoate/toluate 1,2-dioxygenase reductase component: C4K39_5810.
(6) 1,2-Dihydroxy-6-methylcyclohexa-3,5-dienecarboxylate => 2,3-Dihydroxytoluene. 1,2-Dihydroxy-6-methylcyclohexa-3,5-dienecarboxylate + NAD+ <=> 2,3-Dihydroxytoluene + NADH + CO2 + H+ (R05314, EC 1.3.1.68). Catalysed by dihydroxycyclohexadiene carboxylate dehydrogenase: C4K39_5809.
(7) New starting compound: m-Methylbenzoate => 1,6-Dihydroxy-5-methylcyclohexa-2,4-dienecarboxylate. m-Methylbenzoate + NADH + Oxygen + H+ <=> 1,6-Dihydroxy-5-methylcyclohexa-2,4-dienecarboxylate + NAD+ (R05665, EC 1.14.12.-). Catalysed by benzoate/toluate 1,2-dioxygenase subunit alpha: C4K39_5812; benzoate/toluate 1,2-dioxygenase subunit beta: C4K39_5811; benzoate/toluate 1,2-dioxygenase reductase component: C4K39_5810.
(8) 1,6-Dihydroxy-5-methylcyclohexa-2,4-dienecarboxylate => 2,3-Dihydroxytoluene. 1,6-Dihydroxy-5-methylcyclohexa-2,4-dienecarboxylate + NAD+ <=> 2,3-Dihydroxytoluene + CO2 + NADH + H+ (R05309, EC 1.3.1.-). Catalysed by dihydroxycyclohexadiene carboxylate dehydrogenase: C4K39_5809.

## Further reactions
* 4-Methylbenzyl alcohol => p-Tolualdehyde. 4-Methylbenzyl alcohol + NAD+ <=> p-Tolualdehyde + NADH + H+ (R05282, EC 1.1.1.90). Catalysed by aryl-alcohol dehydrogenase: C4K39_5001.
* 2-Methylbenzyl alcohol => 2-Methylbenzaldehyde. 2-Methylbenzyl alcohol + NAD+ <=> 2-Methylbenzaldehyde + NADH + H+ (R05348, EC 1.1.1.90). Catalysed by aryl-alcohol dehydrogenase: C4K39_5001.
* 3-Methylbenzyl alcohol => 3-Methylbenzaldehyde. 3-Methylbenzyl alcohol + NAD+ <=> 3-Methylbenzaldehyde + NADH + H+ (R05347, EC 1.1.1.90). Catalysed by aryl-alcohol dehydrogenase: C4K39_5001.
* 2-Hydroxy-2,4-pentadienoate => 4-Hydroxy-2-oxopentanoate. 2-Hydroxy-2,4-pentadienoate + H2O <=> 4-Hydroxy-2-oxopentanoate (R02601, EC 4.2.1.80). Catalysed by 2-keto-4-pentenoate hydratase: C4K39_5451, C4K39_5741.
* 4-Hydroxy-2-oxopentanoate => Pyruvate + Acetaldehyde. Acetaldehyde + Pyruvate <=> 4-Hydroxy-2-oxopentanoate (R00750, EC 4.1.3.39). Catalysed by 4-hydroxy 2-oxovalerate aldolase: C4K39_5453, C4K39_5743.
* Acetaldehyde <=> Acetyl-CoA. Acetaldehyde + CoA + NAD+ <=> Acetyl-CoA + NADH + H+ (R00228, EC 1.2.1.10). Catalysed by acetaldehyde dehydrogenase: C4K39_5452, C4K39_5742.
* 2-Hydroxy-5-methyl-cis,cis-muconic semialdehyde => 2-Hydroxy-5-methyl-cis,cis-muconate. 2-Hydroxy-5-methyl-cis,cis-muconic semialdehyde + NAD+ + H2O <=> 2-Hydroxy-5-methyl-cis,cis-muconate + NADH + H+ (R05353, EC 1.2.1.85). Catalysed by aminomuconate-semialdehyde/2-hydroxymuconate-6-semialdehyde dehydrogenase: C4K39_5740.
* 2-Oxo-5-methyl-cis-muconate => 2-Hydroxy-cis-hex-2,4-dienoate. 2-Oxo-5-methyl-cis-muconate <=> 2-Hydroxy-cis-hex-2,4-dienoate + CO2 (R05374, EC 4.1.1.77). Catalysed by 2-oxo-3-hexenedioate decarboxylase: C4K39_5744.
* Toluate => cis-1,2-Dihydroxy-4-methylcyclohexa-3,5-diene-1-carboxylate. Toluate + Oxygen + NADPH + H+ <=> cis-1,2-Dihydroxy-4-methylcyclohexa-3,5-diene-1-carboxylate + NADP+ (R05291, EC 1.14.12.-). Catalysed by benzoate/toluate 1,2-dioxygenase subunit alpha: C4K39_5812; benzoate/toluate 1,2-dioxygenase subunit beta: C4K39_5811; benzoate/toluate 1,2-dioxygenase reductase component: C4K39_5810.
* cis-1,2-Dihydroxy-4-methylcyclohexa-3,5-diene-1-carboxylate => 4-Methylcatechol. cis-1,2-Dihydroxy-4-methylcyclohexa-3,5-diene-1-carboxylate + NADP+ <=> 4-Methylcatechol + CO2 + NADPH + H+ (R05293, EC 1.3.1.67). Catalysed by dihydroxycyclohexadiene carboxylate dehydrogenase: C4K39_5809.

This pathway is Xylene degradation - Pseudomonas sessilinigenes.
KEGG pathway psep00622
Class: Metabolism > Xenobiotics biodegradation and metabolism

## Modules complete in this genome
* Benzoate degradation, benzoate => catechol / methylbenzoate => methylcatechol (M00551)
